Organism: Coffea canephora
Source: MapMan bin assignment (PLAZA 5.0)

Genes assigned to this bin (7):
Cc11_g13880, Cc00_g19200, Cc11_g00700, Cc11_g13870, Cc08_g06850, Cc11_g13860, Cc00_g00850

MapMan bin: External stimuli response > pathogen > effector-triggered immunity (ETI) network > TNL-mediated effector-triggered immunity > effector receptor (NLR)
Identifier: 26.9.2.1.1
Parent bin: External stimuli response > pathogen > effector-triggered immunity (ETI) network > TNL-mediated effector-triggered immunity
